GMP biosynthesis in Phytophthora kernoviae

Class: Purine metabolism. Proteins placed by automatic annotation (unreviewed entries).

Sub-pathway: GMP from XMP (L-Gln route)
Step 1 of 1: GMP synthase (glutamine-hydrolyzing) (EC 6.3.5.2). Genes: BBO99_00001748 (A0A421GYK1)
  XMP + L-glutamine + ATP + H2O = GMP + L-glutamate + AMP + diphosphate + 2 H(+) [RHEA:11680]
